Streptococcus pneumoniae Taiwan19F-14: enzymatic reactions outside pathways, EC 4.2

Source: SPNE487213Cyc

Reactions:
- OPC6-3-hydroxyacyl-CoA <=> OPC6-trans-2-enoyl-CoA + H2O (EC 4.2.1.17; RXN-10704)
   enzyme: enoyl-CoA hydratase, encoded by SPT_0452; located in cytoplasm
- trans-Δ2-decenoyl-CoA + H2O => (S)-3-hydroxydecanoyl-CoA (EC 4.2.1.17; RXN-13616)
   enzyme: enoyl-CoA hydratase, encoded by SPT_0452; located in cytoplasm
- a trans-2-enoyl-CoA + H2O => a (3S)-3-hydroxyacyl-CoA (EC 4.2.1.17; ENOYL-COA-HYDRAT-RXN)
   enzyme: enoyl-CoA hydratase, encoded by SPT_0452; located in cytoplasm
- a (3R)-3-hydroxyacyl-CoA <=> a trans-2-enoyl-CoA + H2O (EC 4.2.1.119; RXN-7699)
   enzyme: enoyl-CoA hydratase, encoded by SPT_0452; located in cytoplasm
- carbonic acid <=> H2O + CO2 (EC 4.2.1.1; CARBODEHYDRAT-RXN)
   enzyme: carbonate dehydratase, encoded by SPT_0064; located in cytoplasm
- a damaged DNA pyrimidine <=> a DNA containing a apyrimidinic site (EC 4.2.99.18; RXN0-2601)
   enzyme: endonuclease III, encoded by nth (SPT_0948); located in cytoplasm
- a DNA containing an AP site <=> a 5'-phosphopolynucleotide + a 3'-terminal unsaturated sugar (EC 4.2.99.18; 4.2.99.18-RXN)
   enzyme: endonuclease III, encoded by nth (SPT_0948); located in cytoplasm
- (1S,2R)-1-C-(indol-3-yl)glycerol 3-phosphate + L-serine <=> L-tryptophan + H2O + D-glyceraldehyde 3-phosphate (EC 4.2.1.20; TRYPSYN-RXN)
   enzyme: tryptophan synthase subunit beta, encoded by trpB (SPT_1735); located in cytoplasm
   enzyme: tryptophan synthase subunit alpha, encoded by trpA (SPT_1734); located in cytoplasm
- OPC4-3-hydroxyacyl-CoA <=> OPC4-trans-2-enoyl-CoA + H2O (EC 4.2.1.17; RXN-10705)
   enzyme: enoyl-CoA hydratase, encoded by SPT_0452; located in cytoplasm
- hyaluronan <=> N 4-deoxy-β-D-gluc-4-enuronosyl-(1,3)-N-acetyl-D-galactosamine (EC 4.2.2.1; HYALURONATE-LYASE-RXN)
   enzyme: hyaluronate lyase, encoded by SPT_0364; located in cell wall
- a (3R)-3-hydroxyacyl-CoA <=> a cis-2-enoyl-CoA + H2O (EC 4.2.1.17; RXN-7838)
   enzyme: enoyl-CoA hydratase, encoded by SPT_0452; located in cytoplasm
- 3-(4-hydroxyphenyl)-3-hydroxy-propionyl-CoA <=> 4-coumaroyl-CoA + H2O (EC 4.2.1.17; RXN-11244)
   enzyme: enoyl-CoA hydratase, encoded by SPT_0452; located in cytoplasm
- OPC8-3-hydroxyacyl-CoA <=> OPC8-trans-2-enoyl-CoA + H2O (EC 4.2.1.17; RXN-10697)
   enzyme: enoyl-CoA hydratase, encoded by SPT_0452; located in cytoplasm
